Subunit: MGAT2
Organism: Homo sapiens

Predicted complexes listed under this subunit:
- EFNA2, MGAT2 [hu.MAP3]
- PROC, MGAT2, UQCC5 [hu.MAP3]
- EFNA2, MGAT2, RDH14 [hu.MAP3]
- MAN1A1, MGAT2, BPNT2 [hu.MAP3]
- EFNA2, C1QL1, COL10A1, MGAT2, C1QL4 [hu.MAP3]